# Marinomonas mediterranea MMB-1

Carbohydrate-active enzymes of this genome, by CAZy family (locus or protein name [GenBank protein]).
Taxonomy ID: 717774
Lineage: cellular organisms; Bacteria; Pseudomonadati; Pseudomonadota; Gammaproteobacteria; Oceanospirillales; Oceanospirillaceae; Marinomonas; Marinomonas mediterranea
Glycoside Hydrolases (GH) in 20 proteins; GlycosylTransferases (GT) in 31 proteins; Polysaccharide Lyases (PL) in 4 proteins; Carbohydrate Esterases (CE) in 3 proteins; Carbohydrate-Binding Modules (CBM) in 8 proteins

GH1
  GV053_01075 [WCN15767.1]
GH13
  GV053_04100 [WCN16299.1]
  GV053_12560 [WCN17811.1]
  GV053_11455 [WCN17627.1]
  GV053_20435 [WCN19239.1]
GH23+CBM50+CBM50+CBM50
  GV053_14360 [WCN18133.1]
GH24
  GV053_21295 [WCN19671.1]
GH25
  GV053_08060 [WCN17003.1]
GH32
  GV053_19160 [WCN19008.1]
GH73
  GV053_17010 (FlgJ) [WCN18619.1]
GH79
  GV053_14620 [WCN18181.1]
GH102
  GV053_02280 (MltA) [WCN15979.1]
GH103
  GV053_07430 (MltB) [WCN16899.1]
GH114
  GV053_19360 [WCN19045.1]
GHnc
  GV053_16690 [WCN18557.1]
  GV053_08630 [WCN17105.1]
  GV053_07435 [WCN16900.1]
  GV053_11525 (MltG) [WCN17639.1]
GT1
  GV053_06625 [WCN16759.1]
GT2
  GV053_16625 [WCN18544.1]
  GV053_10995 [WCN17538.1]
  GV053_03720 [WCN16233.1]
  GV053_16620 [WCN18543.1]
  GV053_03675 [WCN16224.1]
  GV053_07680 [WCN16947.1]
GT4
  GV053_03145 [WCN16135.1]
  GV053_03680 [WCN16225.1]
  GV053_10625 (fragment) [WCN17475.1]
  GV053_10620 (fragment) [WCN19553.1]
  GV053_03725 [WCN16234.1]
  GV053_09485 (fragment) [WCN17267.1]
  GV053_03715 [WCN16232.1]
GT5
  GV053_05535 (GlgA) [WCN16551.1]
GT9
  GV053_16610 (WaaF) [WCN18541.1]
  GV053_14385 [WCN18137.1]
GT19
  GV053_05850 (LpxB) [WCN16611.1]
GT28
  GV053_12755 (MurG) [WCN17848.1]
GT30
  GV053_16585 [WCN18536.1]
GT51
  GV053_18870 [WCN18956.1]
  GV053_05525 [WCN16549.1]
GT81
  GV053_12555 [WCN17810.1]
GT119
  GV053_12760 (FtsW) [WCN17849.1]
  GV053_07425 (RodA) [WCN16898.1]
GT121
  GV053_03230 [WCN16143.1]
  GV053_03705 [WCN16230.1]
GTnc
  GV053_03695 [WCN16228.1]
  GV053_16630 [WCN18545.1]
  GV053_07335 (fragment) [WCN19517.1]
  GV053_03105 (PseG) [WCN16127.1]
PL3
  GV053_05370 [WCN19493.1]
PL10
  GV053_18160 (PelA) [WCN18826.1]
PL22
  GV053_02605 [WCN16040.1]
CE4
  GV053_00750 (PuuE) [WCN15708.1]
CE8
  GV053_15790 [WCN18390.1]
CE11
  GV053_12725 [WCN17844.1]
CBM13+PL9
  GV053_13375 (fragment) [WCN19579.1]
CBM48+GH13
  GV053_15825 (GlgX) [WCN18397.1]
  GV053_15820 (GlgB) [WCN18396.1]
CBM50
  GV053_13145 [WCN17921.1]
  GV053_05990 [WCN19500.1]
  GV053_12905 [WCN17876.1]
CBM50+CBM50
  GV053_13715 [WCN18025.1]